Phytohormone action > abscisic acid > perception and signalling
Brassica rapa, MapMan bin assignment (PLAZA 5.0)

Identifier: 11.1.2
Parent bin: Phytohormone action > abscisic acid
Child terms with annotated genes: Phytohormone action > abscisic acid > perception and signalling > receptor activities (51); Phytohormone action > abscisic acid > perception and signalling > signal transducer (RHA2) (4); Phytohormone action > abscisic acid > perception and signalling > signal transducer (KEG) (1); Phytohormone action > abscisic acid > perception and signalling > perception modulator (ABAR) (1); Phytohormone action > abscisic acid > perception and signalling > perception modulator (SOAR) (1)

Phytohormone action > abscisic acid > perception and signalling > receptor activities (51):
- BraA01t00936Z
- BraA01t01012Z
- BraA01t01687Z
- BraA01t01833Z
- BraA01t01873Z
- BraA02t04849Z
- BraA02t05637Z
- BraA02t06187Z
- BraA02t06350Z
- BraA02t06878Z
- BraA02t06923Z
- BraA02t08230Z
- BraA03t09593Z
- BraA03t10371Z
- BraA03t10827Z
- BraA03t11354Z
- BraA03t11496Z
- BraA03t12355Z
- BraA03t13207Z
- BraA03t14170Z
- BraA04t16759Z
- BraA04t16760Z
- BraA04t17166Z
- BraA04t18401Z
- BraA04t18531Z
- BraA05t19574Z
- BraA05t19739Z
- BraA05t20527Z
- BraA05t22016Z
- BraA06t24500Z
- BraA06t27309Z
- BraA06t27435Z
- BraA06t27492Z
- BraA07t30206Z
- BraA07t30729Z
- BraA07t30962Z
- BraA07t31281Z
- BraA07t31282Z
- BraA07t31445Z
- BraA08t32489Z
- BraA08t33317Z
- BraA08t35014Z
- BraA09t37860Z
- BraA09t37947Z
- BraA09t39153Z
- BraA09t39653Z
- BraA09t40942Z
- BraA10t42336Z
- BraA10t43148Z
- BraA10t43947Z
- BraA10t45120Z

Phytohormone action > abscisic acid > perception and signalling > signal transducer (RHA2) (4):
BraA02t08182Z BraA06t24289Z BraA06t27336Z BraA09t37927Z

Phytohormone action > abscisic acid > perception and signalling > signal transducer (KEG) (1):
- BraA03t09941Z

Phytohormone action > abscisic acid > perception and signalling > perception modulator (ABAR) (1):
- BraA03t09944Z

Phytohormone action > abscisic acid > perception and signalling > perception modulator (SOAR) (1):
- BraA10t44699Z
